One subsystem of Photobacterium_phosphoreum_S17_bc13_testmultiplegenomes (TheMEMOLab/SalmonMicrobialGenomeAtlas_SMGA), a genome-scale metabolic model of Photobacterium phosphoreum: 3 reactions and 7 genes.

1. Superoxide Dismutase, EC 1.15.1.1
   2 H+ + 2 superoxide → Hydrogen peroxide + O2  (cytosol)
   Genes: (Photobacterium_phosphoreum_S17_bc13__testmultiplegenomes.RAST.CDS.3681 or Photobacterium_phosphoreum_S17_bc13__testmultiplegenomes.RAST.CDS.532 or Photobacterium_phosphoreum_S17_bc13__testmultiplegenomes.RAST.CDS.3682) or Photobacterium_phosphoreum_S17_bc13__testmultiplegenomes.RAST.CDS.1132

2. hydrogen peroxide reductase (thioredoxin), EC 1.11.1.15, 1.11.1.16
   Hydrogen peroxide + Reduced thioredoxin → 2 H2O + Oxidized thioredoxin  (cytosol)
   Genes: Photobacterium_phosphoreum_S17_bc13__testmultiplegenomes.RAST.CDS.1398

3. Hydrogen-Peroxide:Hydrogen-Peroxide Oxidoreductase Ec:1.11.1.6
   2 Hydrogen peroxide → 2 H2O + O2  (cytosol)
   Genes: Photobacterium_phosphoreum_S17_bc13__testmultiplegenomes.RAST.CDS.3447 or Photobacterium_phosphoreum_S17_bc13__testmultiplegenomes.RAST.CDS.3679

Subsystem: ROS detoxification